Organism: Allomuricauda ruestringensis DSM 13258, genome GCF_000224085.1 (Bacteroidota); 8 of 13 orthologous groups of one pathway present.

- PanB, Ketopantoate hydroxymethyltransferase (COG0413; EC 2.1.2.11): MURRU_RS16860 (WP_014034692.1, 272 aa)
  (6R)-5,10-methylene-5,6,7,8-tetrahydrofolate + 3-methyl-2-oxobutanoate + H2O = 2-dehydropantoate + (6S)-5,6,7,8-tetrahydrofolate
- PanE, Ketopantoate reductase (COG1893; EC 1.1.1.169): MURRU_RS12870 (WP_014033908.1, 305 aa), MURRU_RS13025 (WP_014033938.1, 310 aa)
  (R)-pantoate + NADP(+) = 2-dehydropantoate + NADPH + H(+)
- PanD, Aspartate 1-decarboxylase (COG0853; EC 4.1.1.11): MURRU_RS05300 (WP_014032400.1, 116 aa)
  L-aspartate + H(+) = beta-alanine + CO2
- GadA, Aspartate 1-decarboxylase (COG0076; EC 4.1.1.11): MURRU_RS09725 (WP_014033292.1, 483 aa), MURRU_RS13180 (WP_014033970.1, 485 aa), MURRU_RS13235 (WP_222835037.1, 463 aa)
  L-aspartate + H(+) = beta-alanine + CO2
- PanC, Pantothenate synthetase (pantoate--beta-alanine ligase, AMP-forming) (COG0414; EC 6.3.2.1): MURRU_RS05305 (WP_014032401.1, 282 aa)
  (R)-pantoate + beta-alanine + ATP = (R)-pantothenate + AMP + diphosphate + H(+)
- CoaBC, Phosphopantothenoylcysteine synthetase (COG0452; EC 4.1.1.36;EC 6.3.2.5): MURRU_RS17125 (WP_014034747.1, 401 aa)
  N-[(R)-4-phosphopantothenoyl]-L-cysteine + H(+) = (R)-4'-phosphopantetheine + CO2; (R)-4'-phosphopantothenate + L-cysteine + CTP = N-[(R)-4-phosphopantothenoyl]-L-cysteine + CMP + diphosphate + H(+)
- CoaD, Phosphopantetheine adenylyltransferase (COG0669; EC 2.7.7.3): MURRU_RS10480 (WP_014033444.1, 152 aa)
  (R)-4'-phosphopantetheine + ATP + H(+) = 3'-dephospho-CoA + diphosphate
- CoaE, Dephospho-CoA kinase (COG0237; EC 2.7.1.24): MURRU_RS17095 (WP_014034741.1, 197 aa)
  3'-dephospho-CoA + ATP = ADP + CoA + H(+)
Not found in this genome: aPPS (COG1701), CoaA (COG1072), PanK (COG5146), PoK (COG1829), CAB4 (COG1019)

Pathway or system: Pantothenate/CoA biosynthesis.
